Cholesterol biosynthesis in Alaudala cheleensis

Class: Steroid biosynthesis. Proteins placed by automatic annotation (unreviewed entries).

Member: diphosphomevalonate decarboxylase (EC 4.1.1.33). Genes: Mvd (ALACHE_R12841, A0A7L2BXN5)
  (R)-5-diphosphomevalonate + ATP = isopentenyl diphosphate + ADP + CO2 + phosphate [RHEA:23732]
Member: 7-dehydrocholesterol reductase (EC 1.3.1.21). Genes: Dhcr7 (ALACHE_R04302, A0A7L2CCD0)
  cholesterol + NADP(+) = 7-dehydrocholesterol + NADPH + H(+) [RHEA:23984]
  7-dehydrodesmosterol + NADPH + H(+) = desmosterol + NADP(+) [RHEA:46740]
